# Biosynthesis of siderophore group nonribosomal peptides - Bacillus mycoides WSBC 10204
KEGG pathway bww01053
Organism: Bacillus mycoides WSBC 10204 (Prokaryotes > Bacteria > Bacilli > Bacillus)
Derived from the reference map by orthology, which does not show that the pathway is active here.
Class: Metabolism > Metabolism of terpenoids and polyketides

Reactions:
* Chorismate <=> Isochorismate (R01717, EC 5.4.4.2). Catalysed by isochorismate synthase: bacC (bwei_2666); menaquinone-specific isochorismate synthase: menF (bwei_0025).
* Isochorismate => (2S,3S)-2,3-Dihydro-2,3-dihydroxybenzoate. Isochorismate + H2O <=> (2S,3S)-2,3-Dihydro-2,3-dihydroxybenzoate + Pyruvate (R03037, EC 3.3.2.1). Catalysed by bifunctional isochorismate lyase / aryl carrier protein: dhbB (bwei_2664).
* (2S,3S)-2,3-Dihydro-2,3-dihydroxybenzoate => 2,3-Dihydroxybenzoate. (2S,3S)-2,3-Dihydro-2,3-dihydroxybenzoate + NAD+ <=> 2,3-Dihydroxybenzoate + NADH + H+ (R01505, EC 1.3.1.28). Catalysed by 2,3-dihydro-2,3-dihydroxybenzoate dehydrogenase: dhbA (bwei_2667).
* 2,3-Dihydroxybenzoate => Enterochelin. 6 ATP + 3 2,3-Dihydroxybenzoate + 3 L-Serine <=> Enterochelin + 6 AMP + 6 Diphosphate (R07644, EC 6.3.2.14). Catalysed by bifunctional isochorismate lyase / aryl carrier protein: dhbB; 2,3-dihydroxybenzoate---[aryl-carrier protein] ligase: dhbE (bwei_2665).

Other genes on the map:
* dltA3 (bwei_2663): D-alanine--poly(phosphoribitol) ligase, subunit 1 [K04780; EC 6.2.1.66]
